S-adenosylmethioninamine biosynthesis in Mageeibacillus indolicus UPII9-5

Class: Amine and polyamine biosynthesis. Proteins placed by automatic annotation (unreviewed entries).

Sub-pathway: S-adenosylmethioninamine from S-adenosyl-L-methionine
Step 1 of 1: adenosylmethionine decarboxylase (EC 4.1.1.50). Genes: speD (HMPREF0868_0003, D3QZK3)
  S-adenosyl-L-methionine + H(+) = S-adenosyl 3-(methylsulfanyl)propylamine + CO2 [RHEA:15981]
